RNA biosynthesis > transcriptional regulation > bZIP  transcription factor superfamily > transcription factor (DOG)
Saccharum spontaneum, MapMan bin assignment (PLAZA 5.0)

Identifier: 15.5.4.2
Parent bin: RNA biosynthesis > transcriptional regulation > bZIP  transcription factor superfamily

Genes assigned to this bin (7):
- Sspon.03G0006100-1A
- Sspon.07G0002250-1P
- Sspon.07G0002250-1A
- Sspon.03G0036070-1B
- Sspon.03G0036070-2C
- Sspon.07G0002250-2P
- Sspon.03G0036070-3D
